# Fatty acid degradation - Edaphobacter paludis
KEGG pathway epl00071
Organism: Edaphobacter paludis (Prokaryotes > Bacteria > Acidobacteriota > Edaphobacter)
Derived from the reference map by orthology, which does not show that the pathway is active here.
Only part of this genome's gene assignments is listed here.
Class: Metabolism > Lipid metabolism

[Reactions]
* Hexadecanoic acid <=> Palmitoyl-CoA. ATP + Hexadecanoic acid + CoA <=> AMP + Palmitoyl-CoA + Diphosphate (R01280, EC 6.2.1.3). Catalysed by long-chain-fatty-acid---CoA ligase: P4G45_12435.
* Primary alcohol <=> Aldehyde. Primary alcohol + NAD+ <=> Aldehyde + NADH + H+ (R00623, EC 1.1.1.1). Catalysed by alcohol dehydrogenase, propanol-preferring: P4G45_05835.

[Modules complete in this genome]
* beta-Oxidation, acyl-CoA synthesis (M00086)
